Longevity regulating pathway - multiple species - Epinephelus fuscoguttatus (brown-marbled grouper)
KEGG pathway efo04213
Organism: Epinephelus fuscoguttatus (brown-marbled grouper) (Eukaryotes > Animals > Fishes > other Teleostei)
The steps and any description are KEGG's general ones. This genome's genes are matched to them by orthology.
Class: Organismal Systems > Aging

Aging is a complex process of accumulation of molecular, cellular, and organ damage, leading to loss of function and increased vulnerability to disease and death. Despite the complexity of aging, recent work has shown that dietary restriction (DR) and genetic down-regulation of nutrient-sensing pathways, namely IIS (insulin/insulin-like growth factor signalling) and TOR (target-of- rapamycin) can substantially increase healthy life span of laboratory model organisms. These nutrient signaling pathways are conserved in various organisms. In worms, flies, and mammals, DR reduces signalling through IIS/TOR pathways, deactivating the PI3K/Akt/TOR intracellular signalling cascade and consequently activating the antiaging FOXO family transcription factor(s). In yeast, the effects of DR on life- span extension are associated with reduced activities of the TOR/Sch9 and Ras/PKA pathways and require the serine-threonine kinase Rim15 and transcription factors Gis1 and Msn2/4. These transcription factors (FOXO, DAF-16, Gis1, and Msn2/4) transactivate genes involved in resistance to oxidative stress, energy metabolism, DNA damage repair, glucose metabolism, autophagy and protection of proteins by chaperones.

Interactions and regulation (reference wiring, genes placed by orthology)
- insb/ins activates insrb/insra.
- insrb/insra activates irs4b group (irs4b, irs2b, si:ch73-335l21.1, si:ch211-284e13.4, 125884695 [IRS2]).
- irs4b group activates pik3cb group (pik3cb, pik3cd, pik3r3b, pik3r2, pik3r1, 125885349 [PIK3CA_B_D], 125895453 [PIK3CA_B_D], 125901864 [PIK3CA_B_D], 125890643 [PIK3R1_2_3], 125896428 [PIK3R1_2_3], 125902071 [PIK3R1_2_3]).
- pik3cb group activates Phosphatidylinositol-3,4,5-trisphosphate.
- Phosphatidylinositol-3,4,5-trisphosphate activates akt3b group (akt3b, akt2, akt1, akt3a, 125898179 [AKT]).
- akt3b group activates adcy2a group (adcy2a, adcy2b, adcy3a, adcy5, adcy7, adcy8, adcy9a, 125895322 [ADCY1], 125902213 [ADCY1], 125896844 [ADCY3], 125891083 [ADCY6], 125891397 [ADCY6], 125885131 [ADCY8], si:dkey-206f10.1, 125879469 [ADCY9]).
- akt3b group inhibits foxo1a group (foxo1a, foxo3b, foxo3a, foxo6b, 125898818 [FOXO1]) by phosphorylation.
- akt3b group activates mtor/rptor/akt1s1 by phosphorylation.
- akt3b group indirectly activates prkaa2 group (prkaa2, prkaa1, prkab1b, prkab2, prkab1a, prkag3a, prkag3b, 125888481 [PRKAG], 125901833 [PRKAG]).
- adcy2a group activates 3',5'-Cyclic AMP.
- 3',5'-Cyclic AMP activates prkacaa group (prkacaa, prkacab, prkacba, prkacbb).
- prkacaa group inhibits foxo1a group by phosphorylation.
- foxo1a group induces expression of sod2, cat and atg5.
- prkaa2 group inhibits mtor/rptor/akt1s1.
- mtor/rptor/akt1s1 activates rps6kb1b/rps6kb1a/125886237 [RPS6KB] by phosphorylation.
- igf1/igf3 activates igf1ra/125901306 [IGF1R].
- igf1ra/125901306 [IGF1R] activates kras/125887517 [HRAS]/zgc:55558.
- kras/125887517 [HRAS]/zgc:55558 activates pik3cb group.
- insb group (insb, ins, igf1, igf3) activates igf1ra/125901306 [IGF1R].
- igf1ra/125901306 [IGF1R] activates si:ch73-335l21.1/si:ch211-284e13.4 and pik3cb group.
- si:ch73-335l21.1/si:ch211-284e13.4 activates pik3cb group.
- akt3b group inhibits foxo3b/foxo3a/foxo6b by phosphorylation.
- akt3b group activates mtor/rptor by phosphorylation.
- foxo3b/foxo3a/foxo6b induces expression of sod2/sod1 and hspa8b group (hspa8b, hspa1b, hsc70, hspb6, 125879595 [HSPA1_6_8], 125879596 [HSPA1_6_8], 125898032 [HSPA1_6_8], 125898033 [HSPA1_6_8], 125898536 [CRYAB]).
- mtor/rptor activates rps6kb1b/rps6kb1a/125886237 [RPS6KB] by phosphorylation.
- mtor/rptor inhibits eif4ebp2.
- eif4ebp2 induces expression of sod2/sod1 and hspa8b group.
- sirt1 activates foxo1a group.
- prkaa2 group inhibits mtor/rptor.
- 125897326 [HDAC1_2]/125901035 [HDAC1_2]/125904573 [HDAC1_2] indirectly inhibits sirt1.
- insrb/insra activates si:ch73-335l21.1/si:ch211-284e13.4 and pik3cd group (pik3cb, pik3cd, 125885349 [PIK3CA_B_D], 125895453 [PIK3CA_B_D], 125901864 [PIK3CA_B_D]).
- si:ch73-335l21.1/si:ch211-284e13.4 activates pik3cd group.
- pik3cd group activates Phosphatidylinositol-3,4,5-trisphosphate.
- rps6kb1b/rps6kb1a/125886237 [RPS6KB] inhibits foxa2/125897016 [FOXA2].
- foxa2/125897016 [FOXA2] induces expression of sod2 and cat.
- foxo3b/foxo3a/foxo6b induces expression of sod2 and cat.
- sirt1 activates foxo3b/foxo3a/foxo6b.

Genes
- 125885349: phosphatidylinositol-4,5-bisphosphate 3-kinase catalytic subunit alpha/beta/delta [K00922; EC 2.7.1.153]
- pik3cb (125888244): phosphatidylinositol 4,5-bisphosphate 3-kinase catalytic subunit beta isoform [K00922; EC 2.7.1.153]
- pik3cd (125891486): phosphatidylinositol 4,5-bisphosphate 3-kinase catalytic subunit delta isoform [K00922; EC 2.7.1.153]
- 125895453: phosphatidylinositol-4,5-bisphosphate 3-kinase catalytic subunit alpha/beta/delta [K00922; EC 2.7.1.153]
- 125901864: phosphatidylinositol-4,5-bisphosphate 3-kinase catalytic subunit alpha/beta/delta [K00922; EC 2.7.1.153]
- 125890643: phosphoinositide-3-kinase regulatory subunit alpha/beta/delta [K02649]
- pik3r3b (125895325): phosphoinositide-3-kinase, regulatory subunit 3b (gamma) isoform X1 [K02649]
- 125896428: phosphoinositide-3-kinase regulatory subunit alpha/beta/delta [K02649]
- pik3r2 (125901675): phosphatidylinositol 3-kinase regulatory subunit beta [K02649]
- 125902071: phosphoinositide-3-kinase regulatory subunit alpha/beta/delta [K02649]
- pik3r1 (125905500): phosphatidylinositol 3-kinase regulatory subunit alpha isoform X1 [K02649]
- 125887517: GTPase HRas [K02833]
- 125879595: LOW QUALITY PROTEIN: heat shock 70 kDa protein 1-like [K03283]
- 125879596: heat shock 70 kDa protein 1-like [K03283]
- hspa8b (125889408): heat shock protein family A (Hsp70) member 8b [K03283]
- hspa1b (125891314): heat shock 70 kDa protein-like [K03283]
- hsc70 (125893733): heat shock cognate 71 kDa protein [K03283]
- 125898032: heat shock cognate 70 kDa protein [K03283]
- 125898033: heat shock cognate 71 kDa protein [K03283]
- clpb (125888827): ATP-dependent Clp protease ATP-binding subunit ClpB [K03695]
- cat (125887057): catalase [K03781; EC 1.11.1.6]
- prkacaa (125879778): protein kinase, cAMP-dependent, catalytic, alpha, genome duplicate a isoform X1 [K04345; EC 2.7.11.11]
- prkacab (125885389): cAMP-dependent protein kinase catalytic subunit alpha [K04345; EC 2.7.11.11]
- prkacba (125895468): protein kinase, cAMP-dependent, catalytic, beta a isoform X1 [K04345; EC 2.7.11.11]
- prkacbb (125902200): protein kinase, cAMP-dependent, catalytic, beta b [K04345; EC 2.7.11.11]
- akt3b (125885562): RAC-gamma serine/threonine-protein kinase [K04456; EC 2.7.11.1]
- akt2 (125888855): RAC-beta serine/threonine-protein kinase isoform X1 [K04456; EC 2.7.11.1]
- 125898179: RAC serine/threonine-protein kinase [K04456; EC 2.7.11.1]
- akt1 (125900668): RAC-alpha serine/threonine-protein kinase [K04456; EC 2.7.11.1]
- akt3a (125903284): RAC-gamma serine/threonine-protein kinase [K04456; EC 2.7.11.1]
- insb (125894470): preproinsulin b [K04526]
- ins (125898795): insulin [K04526]
- insrb (125895265): insulin receptor b [K04527; EC 2.7.10.1]
- insra (125901820): insulin receptor a [K04527; EC 2.7.10.1]
- sod2 (125896581): superoxide dismutase [Mn], mitochondrial [K04564; EC 1.15.1.1]
- sod1 (125898999): superoxide dismutase, Cu-Zn family [K04565; EC 1.15.1.1]
- 125886237: ribosomal protein S6 kinase beta [K04688; EC 2.7.11.1]
- rps6kb1b (125888620): ribosomal protein S6 kinase beta-1 [K04688; EC 2.7.11.1]
- rps6kb1a (125897914): ribosomal protein S6 kinase beta-1 isoform X1 [K04688; EC 2.7.11.1]
- igf1ra (125887452): insulin-like growth factor 1a receptor [K05087; EC 2.7.10.1]
- 125901306: insulin-like growth factor 1 receptor [K05087; EC 2.7.10.1]
- igf1 (125882923): insulin-like growth factor I [K05459]
- igf3 (125892050): insulin-like growth factor 3 isoform X1 [K05459]
- 125897326: histone deacetylase 1/2 [K06067; EC 3.5.1.98]
- 125901035: histone deacetylase 1/2 [K06067; EC 3.5.1.98]
- 125904573: histone deacetylase 1/2 [K06067; EC 3.5.1.98]
- irs4b (125884378): insulin receptor substrate 2 [K07187]
- 125884695: insulin receptor substrate 2 [K07187]
- irs2b (125899435): insulin receptor substrate 2 [K07187]
- prkaa2 (125895929): 5'-AMP-activated protein kinase catalytic subunit alpha-2 isoform X1 [K07198; EC 2.7.11.31]
- prkaa1 (125905972): 5'-AMP-activated protein kinase catalytic subunit alpha-1 [K07198; EC 2.7.11.31]
- prkab1b (125889962): 5'-AMP-activated protein kinase subunit beta-1b [K07199]
- prkab2 (125901835): 5'-AMP-activated protein kinase subunit beta-2 [K07199]
- prkab1a (125905525): 5'-AMP-activated protein kinase subunit beta-1a [K07199]
- prkag3a (125884947): 5'-AMP-activated protein kinase subunit gamma-1 isoform X1 [K07200]
- 125888481: 5'-AMP-activated protein kinase, regulatory gamma subunit [K07200]
- prkag3b (125900205): 5'-AMP-activated protein kinase subunit gamma-3b isoform X1 [K07200]
- 125901833: 5'-AMP-activated protein kinase, regulatory gamma subunit [K07200]
- foxo1a (125888651): forkhead box protein O1-A [K07201]
- 125898818: forkhead box protein O1-A-like [K07201]
- mtor (125891637): serine/threonine-protein kinase mTOR isoform X1 [K07203; EC 2.7.11.1]
- rptor (125885745): regulatory-associated protein of mTOR isoform X1 [K07204]
- zgc:55558 (125880010): GTPase KRas [K07827]
- kras (125887085): GTPase KRas isoform X1 [K07827]
- 125897016: hepatocyte nuclear factor 3-beta-like [K08035]
- foxa2 (125901475): forkhead box protein A2 [K08035]
- 125895322: adenylate cyclase type 1-like isoform X1 [K08041; EC 4.6.1.1]
- 125902213: adenylate cyclase type 1-like isoform X1 [K08041; EC 4.6.1.1]
- adcy2a (125893938): adenylate cyclase type 2 isoform X1 [K08042; EC 4.6.1.1]
- adcy2b (125904538): adenylate cyclase type 2b isoform X1 [K08042; EC 4.6.1.1]
- adcy3a (125892836): adenylate cyclase type 3 isoform X1 [K08043; EC 4.6.1.1]
- 125896844: adenylate cyclase type 3-like [K08043; EC 4.6.1.1]
- adcy5 (125899619): adenylate cyclase type 5 isoform X1 [K08045; EC 4.6.1.1]
- 125891083: adenylate cyclase type 6-like [K08046; EC 4.6.1.1]
- 125891397: adenylate cyclase type 6-like [K08046; EC 4.6.1.1]
- adcy7 (125878880): adenylate cyclase type 7 isoform X1 [K08047; EC 4.6.1.1]
- 125885131: adenylate cyclase type 8-like [K08048; EC 4.6.1.1]
- si:dkey-206f10.1 (125896955): adenylate cyclase type 8 [K08048; EC 4.6.1.1]
- adcy8 (125902262): adenylate cyclase type 8 isoform X1 [K08048; EC 4.6.1.1]
- 125879469: adenylate cyclase type 9-like [K08049; EC 4.6.1.1]
- adcy9a (125883662): adenylate cyclase type 9 isoform X1 [K08049; EC 4.6.1.1]
- atg5 (125892612): autophagy-related protein 5 [K08339]
- foxo3b (125896773): forkhead box protein O3B [K09408]
- foxo3a (125901310): forkhead box protein O3a [K09408]
- foxo6b (125905282): forkhead box protein O6b [K09408]
- hspb6 (125893772): crystallin, alpha B [K09542]
- 125898536: crystallin, alpha B [K09542]
- sirt1 (125903879): NAD-dependent protein deacetylase sirtuin-1 [K11411; EC 2.3.1.286]
- si:ch73-335l21.1 (125883633): insulin receptor substrate 1-B [K16172]
- si:ch211-284e13.4 (125898921): insulin receptor substrate 1-B [K16172]
- akt1s1 (125880066): proline-rich AKT1 substrate 1 [K16184]
- eif4ebp2 (125903129): eukaryotic translation initiation factor 4E binding protein 2 [K18644]
